Clusters of the STRING functional association network
Organism: Oryza nivara
Each line gives the genes, then the name.

A0A0E0GT40, A0A0E0GUI3, A0A0E0HCF2, A0A0E0IIC0, A0A0E0IRR4 -> Mixed, incl. Cwf19-like protein, and Response to monoamine
A0A0E0FR04, A0A0E0HC45, A0A0E0I2B8, A0A0E0IG05, A0A0E0IMZ6, A0A0E0IPV4 -> Mixed, incl. Pyridoxamine 5-phosphate oxidase, and Ribonuclease T2 family
A0A0E0FPJ5, A0A0E0FVA6, A0A0E0FWP4, A0A0E0FXA4, A0A0E0FYA6, A0A0E0G929, A0A0E0GBJ4, A0A0E0GX14, A0A0E0GZ41, A0A0E0H496, A0A0E0H5B8, A0A0E0H7J9, A0A0E0H8Y4, A0A0E0HE13, A0A0E0HIQ0, A0A0E0HN36, A0A0E0HXE0, A0A0E0HZT8, A0A0E0HZZ4, A0A0E0I0C3, A0A0E0I4K0, A0A0E0I8E5, A0A0E0ICK9, A0A0E0ICQ1, A0A0E0IGK6, A0A0E0IIL1, A0A0E0IJA7, A0A0E0IJR5, A0A0E0IV53, A0A0E0IXV2, A0A0E0IXW1, A0A0E0IXX4, A0A0E0IXZ2, A0A0E0IZ06, A0A0E0J1V1, A0A0E0J2L7, A0A0E0J779, A0A0E0J780, A0A0E0J8D4, A0A0E0J8P1, A0A0E0JC26, OR_BBa102H20-3 -> Mixed, incl. SNARE associated Golgi protein, and Folate biosynthesis
A0A0E0FXA4, A0A0E0GX14, A0A0E0H496, A0A0E0H7J9, A0A0E0HE13, A0A0E0HN36, A0A0E0HXE0, A0A0E0I8E5, A0A0E0IGK6, A0A0E0IIL1, A0A0E0IJA7, A0A0E0IXV2, A0A0E0IXW1, A0A0E0IXX4, A0A0E0IXZ2, A0A0E0IZ06, A0A0E0J779, A0A0E0J780, A0A0E0J8D4, A0A0E0J8P1, A0A0E0JC26 -> Mixed, incl. Abscisic acid homeostasis, and Folate biosynthesis
A0A0E0HE13, A0A0E0HXE0, A0A0E0IGK6, A0A0E0IIL1, A0A0E0IXV2, A0A0E0IXW1, A0A0E0IXX4, A0A0E0IXZ2, A0A0E0J779, A0A0E0J780 -> Folate biosynthesis
A0A0E0HXE0, A0A0E0IGK6, A0A0E0IIL1, A0A0E0J779, A0A0E0J780 -> SAP domain, and F-box associated domain
A0A0E0GX14, A0A0E0H7J9, A0A0E0HN36, A0A0E0J8D4, A0A0E0JC26 -> Abscisic acid homeostasis, and Peptidase M18
A0A0E0FPJ5, A0A0E0FVA6, A0A0E0FWP4, A0A0E0FYA6, A0A0E0G929, A0A0E0GBJ4, A0A0E0GZ41, A0A0E0H5B8, A0A0E0H8Y4, A0A0E0HIQ0, A0A0E0HZT8, A0A0E0HZZ4, A0A0E0I0C3, A0A0E0I4K0, A0A0E0ICK9, A0A0E0ICQ1, A0A0E0IJR5, A0A0E0IV53, A0A0E0J2L7, OR_BBa102H20-3 -> Mixed, incl. SNARE associated Golgi protein, and HIT zinc finger
A0A0E0FVA6, A0A0E0FWP4, A0A0E0FYA6, A0A0E0G929, A0A0E0GBJ4, A0A0E0GZ41, A0A0E0H5B8, A0A0E0H8Y4, A0A0E0HIQ0, A0A0E0HZZ4, A0A0E0I4K0, A0A0E0ICQ1, A0A0E0IV53 -> Mixed, incl. SNARE associated Golgi protein, and HIT zinc finger
A0A0E0FYA6, A0A0E0GZ41, A0A0E0H8Y4, A0A0E0ICQ1, A0A0E0IV53 -> Mixed, incl. Prefoldin alpha-like, and HIT zinc finger
A0A0E0FWP4, A0A0E0G929, A0A0E0GBJ4, A0A0E0HIQ0, A0A0E0I4K0 -> SNARE associated Golgi protein
A0A0E0FIG8, A0A0E0FJ32, A0A0E0FLH5, A0A0E0FMH8, A0A0E0FRR0, A0A0E0FT92, A0A0E0FWQ4, A0A0E0FYE2, A0A0E0FYF1, A0A0E0FYT5, A0A0E0FZB3, A0A0E0G3L2, A0A0E0G765, A0A0E0G7T7, A0A0E0GDV3, A0A0E0GFF6, A0A0E0GFJ7, A0A0E0GGZ5, A0A0E0GPZ4, A0A0E0GRR1, A0A0E0GRU2, A0A0E0GTA4, A0A0E0GZS8, A0A0E0H230, A0A0E0H443, A0A0E0H5K2, A0A0E0HCH0, A0A0E0HDG2, A0A0E0HEL7, A0A0E0HG10, A0A0E0HIN7, A0A0E0HK38, A0A0E0HK98, A0A0E0HKI7, A0A0E0HKJ0, A0A0E0HKJ2, A0A0E0HN85, A0A0E0HRW7, A0A0E0I0A7, A0A0E0I0K8, THI1, A0A0E0I8I7, A0A0E0IFW9, A0A0E0IGC7, A0A0E0ILE8, A0A0E0IM18, A0A0E0IQM9, A0A0E0IS41, A0A0E0IU71, A0A0E0IU72, A0A0E0IWK0, A0A0E0IX61, A0A0E0J2L0, A0A0E0J3Y9, A0A0E0J4R6, A0A0E0J536, A0A0E0JA79 -> Mixed, incl. tRNA splicing, via endonucleolytic cleavage and ligation, and Thiamine metabolic process
A0A0E0FJ32, A0A0E0FLH5, A0A0E0FMH8, A0A0E0FRR0, A0A0E0FT92, A0A0E0FWQ4, A0A0E0FYE2, A0A0E0FYF1, A0A0E0FZB3, A0A0E0G3L2, A0A0E0GDV3, A0A0E0GFF6, A0A0E0GFJ7, A0A0E0GRU2, A0A0E0GTA4, A0A0E0GZS8, A0A0E0H230, A0A0E0H443, A0A0E0H5K2, A0A0E0HCH0, A0A0E0HDG2, A0A0E0HEL7, A0A0E0HIN7, A0A0E0I0A7, THI1, A0A0E0IGC7, A0A0E0ILE8, A0A0E0IQM9, A0A0E0IS41, A0A0E0IU71, A0A0E0IU72, A0A0E0IWK0, A0A0E0IX61, A0A0E0J2L0 -> Mixed, incl. Thiamine metabolic process, and Uncharacterized ACR, COG1678
A0A0E0FJ32, A0A0E0FLH5, A0A0E0FWQ4, A0A0E0FYE2, A0A0E0FYF1, A0A0E0G3L2, A0A0E0GFJ7, A0A0E0GRU2, A0A0E0GTA4, A0A0E0GZS8, A0A0E0H230, A0A0E0H5K2, A0A0E0HCH0, A0A0E0HDG2, A0A0E0HEL7, A0A0E0I0A7, THI1, A0A0E0IGC7, A0A0E0ILE8, A0A0E0IWK0 -> Mixed, incl. Thiamine metabolic process, and tRNA 3-trailer cleavage, endonucleolytic
A0A0E0FLH5, A0A0E0FYE2, A0A0E0GRU2, A0A0E0GZS8, A0A0E0HCH0, A0A0E0HDG2, THI1, A0A0E0IGC7 -> Thiamine metabolic process
A0A0E0FJ32, A0A0E0FWQ4, A0A0E0G3L2, A0A0E0GFJ7, A0A0E0H230, A0A0E0H5K2, A0A0E0HEL7, A0A0E0I0A7, A0A0E0ILE8, A0A0E0IWK0 -> tRNA 3-trailer cleavage, endonucleolytic, and DNA catabolic process, endonucleolytic
A0A0E0FJ32, A0A0E0G3L2, A0A0E0GFJ7, A0A0E0I0A7, A0A0E0ILE8 -> tRNA 3-trailer cleavage, endonucleolytic, and DNA catabolic process, endonucleolytic
A0A0E0FMH8, A0A0E0FRR0, A0A0E0FT92, A0A0E0GDV3, A0A0E0GFF6, A0A0E0H443, A0A0E0HIN7, A0A0E0IQM9, A0A0E0IU71, A0A0E0IU72, A0A0E0IX61 -> Mixed, incl. SnoaL-like domain, and Uncharacterized ACR, COG1678
A0A0E0FMH8, A0A0E0GFF6, A0A0E0H443, A0A0E0IQM9, A0A0E0IU71 -> Uncharacterized ACR, COG1678, and Protein of unknown function DUF760
A0A0E0FIG8, A0A0E0FYT5, A0A0E0GGZ5, A0A0E0GPZ4, A0A0E0GRR1, A0A0E0HK38, A0A0E0HK98, A0A0E0HKI7, A0A0E0HKJ0, A0A0E0HKJ2, A0A0E0HRW7, A0A0E0I0K8, A0A0E0IFW9, A0A0E0IM18, A0A0E0J3Y9 -> tRNA splicing, via endonucleolytic cleavage and ligation, and Essential protein Yae1, N-terminal
A0A0E0GGZ5, A0A0E0HKJ2, A0A0E0HRW7, A0A0E0IM18, A0A0E0J3Y9 -> tRNA-intron endonuclease complex
A0A0E0FYT5, A0A0E0GPZ4, A0A0E0HK98, A0A0E0I0K8, A0A0E0IFW9 -> Essential protein Yae1, N-terminal, and Formiminotransferase, N-terminal subdomain
A0A0E0FFL0, A0A0E0FJV3, A0A0E0FMT5, A0A0E0FN89, A0A0E0FN92, A0A0E0FN98, A0A0E0FNB6, A0A0E0FXJ9, A0A0E0G009, A0A0E0G0Z4, A0A0E0G1W9, A0A0E0G3C2, A0A0E0G3Z2, A0A0E0G6R8, A0A0E0GB01, A0A0E0GD57, A0A0E0GDC2, A0A0E0GHT5, A0A0E0GJH1, A0A0E0GKJ1, A0A0E0GKQ0, A0A0E0GSK4, A0A0E0GVX9, A0A0E0GW72, A0A0E0GW75, A0A0E0GX02, A0A0E0GX75, A0A0E0GZH2, A0A0E0H1F3, A0A0E0H1R2, A0A0E0H3D9, A0A0E0H3S0, A0A0E0H4J4, A0A0E0H735, A0A0E0HFI8, A0A0E0HK76, A0A0E0HPI4, A0A0E0HQA0, A0A0E0HR31, A0A0E0HR32, A0A0E0HSP3, A0A0E0HUS2, A0A0E0HV72, A0A0E0HXC9, A0A0E0HXK8, A0A0E0HXN1, A0A0E0IET4, A0A0E0IG06, A0A0E0IG07, A0A0E0IG33, A0A0E0IHJ9, A0A0E0ILU7, A0A0E0IP11, A0A0E0IQQ1, A0A0E0J6N4, A0A0E0J7J4, A0A0E0J909 -> Mixed, incl. Peptidyl-prolyl cis-trans isomerase domain superfamily, and Nuclear Receptor transcription pathway
A0A0E0FG63, A0A0E0FIL3, A0A0E0FTK9, A0A0E0FU86, A0A0E0FVQ4, A0A0E0FWA0, A0A0E0FWW8, A0A0E0FY22, A0A0E0GD02, A0A0E0GJB7, A0A0E0GK93, A0A0E0GU99, A0A0E0GYM6, A0A0E0H992, A0A0E0HDC2, A0A0E0HIA2, A0A0E0HJ38, A0A0E0HM55, A0A0E0HRD3, A0A0E0HW74, A0A0E0HWE2, A0A0E0I2Q5, A0A0E0I334, A0A0E0I7X9, A0A0E0IHD8, A0A0E0IKA0, A0A0E0J282, A0A0E0J490 -> Mixed, incl. GH3 family, and Domain of unknown function DUF547
A0A0E0FIL3, A0A0E0FTK9, A0A0E0FU86, A0A0E0FVQ4, A0A0E0FWA0, A0A0E0FY22, A0A0E0GD02, A0A0E0GJB7, A0A0E0GK93, A0A0E0GU99, A0A0E0GYM6, A0A0E0H992, A0A0E0HDC2, A0A0E0HJ38, A0A0E0HW74, A0A0E0HWE2, A0A0E0I2Q5, A0A0E0I334, A0A0E0I7X9, A0A0E0IHD8, A0A0E0J282, A0A0E0J490 -> Mixed, incl. GH3 family, and Domain of unknown function DUF547
A0A0E0FTK9, A0A0E0FVQ4, A0A0E0FWA0, A0A0E0FY22, A0A0E0GD02, A0A0E0GJB7, A0A0E0GK93, A0A0E0GU99, A0A0E0GYM6, A0A0E0HDC2, A0A0E0HW74, A0A0E0HWE2, A0A0E0I7X9, A0A0E0IHD8, A0A0E0J282, A0A0E0J490 -> Mixed, incl. Domain of unknown function DUF547, and Dipeptide transport
A0A0E0GJB7, A0A0E0HW74, A0A0E0IHD8, A0A0E0J282, A0A0E0J490 -> Protein of unknown function DUF829, TMEM53, and Domain of unknown function DUF547
A0A0E0FFL0, A0A0E0FJV3, A0A0E0FMT5, A0A0E0FN89, A0A0E0FN92, A0A0E0FN98, A0A0E0FNB6, A0A0E0FXJ9, A0A0E0G009, A0A0E0G0Z4, A0A0E0G1W9, A0A0E0G3C2, A0A0E0G3Z2, A0A0E0G6R8, A0A0E0GD57, A0A0E0GDC2, A0A0E0GHT5, A0A0E0GJH1, A0A0E0GKJ1, A0A0E0GSK4, A0A0E0GVX9, A0A0E0GW72, A0A0E0GW75, A0A0E0GX02, A0A0E0GX75, A0A0E0GZH2, A0A0E0H1F3, A0A0E0H1R2, A0A0E0H3D9, A0A0E0H3S0, A0A0E0H4J4, A0A0E0H735, A0A0E0HFI8, A0A0E0HK76, A0A0E0HPI4, A0A0E0HQA0, A0A0E0HR31, A0A0E0HSP3, A0A0E0HUS2, A0A0E0HV72, A0A0E0HXC9, A0A0E0HXK8, A0A0E0HXN1, A0A0E0IET4, A0A0E0IG06, A0A0E0IG07, A0A0E0IG33, A0A0E0IHJ9, A0A0E0IP11, A0A0E0J6N4, A0A0E0J7J4, A0A0E0J909 -> Mixed, incl. Peptidyl-prolyl cis-trans isomerase domain superfamily, and Nuclear Receptor transcription pathway
A0A0E0FVQ4, A0A0E0GD02, A0A0E0GYM6, A0A0E0HDC2, A0A0E0HWE2, A0A0E0I7X9 -> Mixed, incl. Dipeptide transport, and PRA1 family protein
A0A0E0FIL3, A0A0E0FU86, A0A0E0H992, A0A0E0HJ38, A0A0E0I2Q5 -> GH3 auxin-responsive promoter
A0A0E0FJV3, A0A0E0FMT5, A0A0E0FN89, A0A0E0FN92, A0A0E0FN98, A0A0E0FNB6, A0A0E0FXJ9, A0A0E0G009, A0A0E0G0Z4, A0A0E0G1W9, A0A0E0G3C2, A0A0E0G3Z2, A0A0E0G6R8, A0A0E0GD57, A0A0E0GDC2, A0A0E0GHT5, A0A0E0GJH1, A0A0E0GSK4, A0A0E0GVX9, A0A0E0GW72, A0A0E0GW75, A0A0E0GX02, A0A0E0GX75, A0A0E0GZH2, A0A0E0H1F3, A0A0E0H1R2, A0A0E0H3D9, A0A0E0H4J4, A0A0E0H735, A0A0E0HFI8, A0A0E0HPI4, A0A0E0HQA0, A0A0E0HR31, A0A0E0HSP3, A0A0E0HUS2, A0A0E0HV72, A0A0E0HXC9, A0A0E0HXK8, A0A0E0HXN1, A0A0E0IET4, A0A0E0IG06, A0A0E0IG07, A0A0E0IG33, A0A0E0IHJ9, A0A0E0IP11, A0A0E0J6N4, A0A0E0J7J4 -> Mixed, incl. Peptidyl-prolyl cis-trans isomerase domain superfamily, and Nuclear Receptor transcription pathway
A0A0E0FU47, A0A0E0H086, A0A0E0H090, A0A0E0H0S8, A0A0E0H445, A0A0E0H910, A0A0E0HCU6, A0A0E0HRD0, A0A0E0HVA3, A0A0E0IA54, A0A0E0ICP2, A0A0E0IDP0, A0A0E0IT14, A0A0E0ITD8, A0A0E0ITF1 -> Mixed, incl. Tetrapeptide transporter, OPT1/isp4, and NRT1/PTR family
A0A0E0FJV3, A0A0E0FN89, A0A0E0FN98, A0A0E0FNB6, A0A0E0FXJ9, A0A0E0G009, A0A0E0G0Z4, A0A0E0G1W9, A0A0E0G3C2, A0A0E0G3Z2, A0A0E0G6R8, A0A0E0GD57, A0A0E0GDC2, A0A0E0GJH1, A0A0E0GSK4, A0A0E0GVX9, A0A0E0GW72, A0A0E0GW75, A0A0E0GX75, A0A0E0GZH2, A0A0E0H1F3, A0A0E0H1R2, A0A0E0H3D9, A0A0E0H4J4, A0A0E0H735, A0A0E0HFI8, A0A0E0HPI4, A0A0E0HQA0, A0A0E0HR31, A0A0E0HSP3, A0A0E0HV72, A0A0E0HXC9, A0A0E0HXK8, A0A0E0HXN1, A0A0E0IET4, A0A0E0IG06, A0A0E0IG07, A0A0E0IG33, A0A0E0IHJ9, A0A0E0IP11, A0A0E0J6N4, A0A0E0J7J4 -> Mixed, incl. Peptidyl-prolyl cis-trans isomerase domain superfamily, and Nuclear Receptor transcription pathway
A0A0E0H0S8, A0A0E0H910, A0A0E0HCU6, A0A0E0IDP0, A0A0E0ITD8, A0A0E0ITF1 -> Mixed, incl. NRT1/PTR family, and MYB-like transcription factor EOBI/EOBII-like, plant
A0A0E0FU47, A0A0E0H090, A0A0E0HRD0, A0A0E0HVA3, A0A0E0ICP2 -> Mixed, incl. NUDIX domain, and Regulation of programmed cell death
A0A0E0FHI7, A0A0E0FWW0, A0A0E0FX79, A0A0E0G815, A0A0E0GCD8, A0A0E0GIZ0, A0A0E0GW14, A0A0E0GX61, A0A0E0H3W3, A0A0E0HAB3, A0A0E0HAR8, A0A0E0HKY6, A0A0E0I0X9, A0A0E0I6C9, A0A0E0I6E3, A0A0E0INQ4, A0A0E0IPX3 -> Mixed, incl. Pre-mRNA-splicing factor 38-associated hydrophilic C-term, and GBBH-like, N-terminal domain superfamily
A0A0E0FJV3, A0A0E0FN89, A0A0E0FN98, A0A0E0FNB6, A0A0E0FXJ9, A0A0E0G009, A0A0E0G0Z4, A0A0E0G1W9, A0A0E0G3C2, A0A0E0G3Z2, A0A0E0G6R8, A0A0E0GD57, A0A0E0GDC2, A0A0E0GJH1, A0A0E0GSK4, A0A0E0GVX9, A0A0E0GW75, A0A0E0GX75, A0A0E0GZH2, A0A0E0H1F3, A0A0E0H1R2, A0A0E0H3D9, A0A0E0H4J4, A0A0E0H735, A0A0E0HFI8, A0A0E0HSP3, A0A0E0HV72, A0A0E0HXC9, A0A0E0HXN1, A0A0E0IET4, A0A0E0IG06, A0A0E0IG07, A0A0E0IG33, A0A0E0IHJ9, A0A0E0IP11, A0A0E0J6N4, A0A0E0J7J4 -> Peptidyl-prolyl cis-trans isomerase domain superfamily, and Nuclear Receptor transcription pathway
A0A0E0G815, A0A0E0GIZ0, A0A0E0GW14, A0A0E0GX61, A0A0E0HAB3, A0A0E0HKY6, A0A0E0I6C9, A0A0E0INQ4 -> Mixed, incl. Pre-mRNA-splicing factor 38-associated hydrophilic C-term, and Leaf formation
A0A0E0FJV3, A0A0E0FN89, A0A0E0FN98, A0A0E0FNB6, A0A0E0G1W9, A0A0E0G3Z2, A0A0E0G6R8, A0A0E0GDC2, A0A0E0GSK4, A0A0E0GVX9, A0A0E0GW75, A0A0E0GZH2, A0A0E0H1F3, A0A0E0H1R2, A0A0E0H4J4, A0A0E0HSP3, A0A0E0HXN1, A0A0E0IET4, A0A0E0IG06, A0A0E0IG07, A0A0E0IG33, A0A0E0IHJ9, A0A0E0IP11, A0A0E0J6N4, A0A0E0J7J4 -> FKBP-type peptidyl-prolyl cis-trans isomerase domain, and Nuclear Receptor transcription pathway
A0A0E0FHI7, A0A0E0FWW0, A0A0E0FX79, A0A0E0H3W3, A0A0E0HAR8, A0A0E0I0X9 -> Mixed, incl. GBBH-like, N-terminal domain superfamily, and Beta-aspartyl-peptidase activity
